Organism: Jiella pacifica. Proteins placed by automatic annotation (unreviewed entries).

Member: enoyl-[acyl-carrier-protein] reductase (NADH) (EC 1.3.1.9). Genes: fabI (GTK09_12585, A0A6N9T1M9), fabI (GTK09_04190, A0A6N9T3R4)
  a 2,3-saturated acyl-[ACP] + NAD(+) = a (2E)-enoyl-[ACP] + NADH + H(+) [RHEA:10240]
Member: beta-ketoacyl-[acyl-carrier-protein] synthase III (EC 2.3.1.180). Genes: fabH (GTK09_14520, A0A6N9T2Q3)
  malonyl-[ACP] + acetyl-CoA + H(+) = 3-oxobutanoyl-[ACP] + CO2 + CoA [RHEA:12080]
Member: 3-hydroxyacyl-[acyl-carrier-protein] dehydratase (EC 4.2.1.59); trans-2-decenoyl-[acyl-carrier-protein] isomerase (EC 5.3.3.14). Genes: fabA (GTK09_04180, A0A6N9T0N0)
  a (3R)-hydroxyacyl-[ACP] = a (2E)-enoyl-[ACP] + H2O [RHEA:13097]
  (3R)-hydroxydecanoyl-[ACP] = (2E)-decenoyl-[ACP] + H2O [RHEA:41860]
  (2E)-decenoyl-[ACP] = (3Z)-decenoyl-[ACP] [RHEA:23568]
Member: 3-oxoacyl-[acyl-carrier-protein] reductase (EC 1.1.1.100). Genes: fabG (GTK09_07855, A0A6N9T181)
  a (3R)-hydroxyacyl-[ACP] + NADP(+) = a 3-oxoacyl-[ACP] + NADPH + H(+) [RHEA:17397]
Member: beta-ketoacyl-[acyl-carrier-protein] synthase I (EC 2.3.1.41); beta-ketoacyl-[acyl-carrier-protein] synthase II (EC 2.3.1.179). Genes: fabF (GTK09_07845, A0A6N9SZ20)
  a fatty acyl-[ACP] + malonyl-[ACP] + H(+) = a 3-oxoacyl-[ACP] + holo-[ACP] + CO2 [RHEA:22836]
  (9Z)-hexadecenoyl-[ACP] + malonyl-[ACP] + H(+) = 3-oxo-(11Z)-octadecenoyl-[ACP] + holo-[ACP] + CO2 [RHEA:55040]
Other members. Genes: acpP (GTK09_07850, A0A6N9SZT8), GTK09_12735 (A0A6N9T1Q8), GTK09_14675 (A0A6N9T2T2), acpP (GTK09_06460, A0A6N9T543), acpP (GTK09_19580, A0A6N9T5F9)

Pathway: fatty acid biosynthesis (lipid metabolism) in Jiella pacifica.
